L-asparagine degradation I

Organism: Cajanus Cajan
Source: PigeonpeaCyc enzyme list, placed on PMN pathways by enzyme name (computationally predicted pathway/genome database)

Identifier: ASPARAGINE-DEG1-PWY
Pathway class: L-asparagine Degradation
Evidence in the reference record: experimental

Summary (from the reference record of this pathway):
Asparagine is the first amino acid discovered in plants. It is the major nitrogen transport and storage compound. In plants, asparagine is further metabolized in two routes, via asparaginase (see asparagine degradation I) or asparagine aminotransferase (see asparagine degradation II). Studies in pea suggested that the predominant route differs in different tissues. The asparaginase pathway predominates in seeds, whereas the aminotransferase pathway predominates in leaves. In the asparaginase pathway, as depicted here, asparagine is deaminated to release aspartate and ammonia. The liberated ammonia is reassimilated and utilized in synthesis of all nitrogen-containing-compounds of the cell and in particular the amino acids. In plants, there is no evidence that the other product aspartate is further metabolized to phosphoenolpyruvate as depicted in the MetaCyc human pathway (asparagine degradation I).

Reaction steps:
1. L-asparagine + H2O => L-aspartate + ammonium (EC 3.5.1.38, 3.5.1.1; ASPARAGHYD-RXN; location: periplasm (sensu Gram-negative Bacteria), cytosol)
   enzyme: asparaginase, encoded by CAJAN_26520.1, CAJAN_35258.1, CAJAN_35740.1, CAJAN_16238.1, CAJAN_21695.1
   enzyme: L-asparaginase, encoded by CAJAN_35092.1

Genes (6): CAJAN_26520.1, CAJAN_35258.1, CAJAN_35092.1, CAJAN_35740.1, CAJAN_16238.1, CAJAN_21695.1
